A KEGG organism pathway
Organism: Nocardiopsis changdeensis (Prokaryotes > Bacteria > Actinomycetota > Nocardiopsis)
Derived from the reference map by orthology, which does not show that the pathway is active here.
Only part of this genome's gene assignments is listed here.

[Reactions]
  Benzoyl phosphate => Benzoate. Benzoyl phosphate + H2O <=> Benzoate + Orthophosphate (R01421, EC 3.6.1.7). Catalysed by acylphosphatase: KGD84_26465.
  4-Hydroxybenzaldehyde => 4-Hydroxybenzoate. 4-Hydroxybenzaldehyde + NAD+ + H2O <=> 4-Hydroxybenzoate + NADH + H+ (R01293, EC 1.2.1.28). Catalysed by benzaldehyde dehydrogenase (NAD): KGD84_18200.
  Parathion => Paraoxon. Parathion + [Reduced NADPH---hemoprotein reductase] + Oxygen <=> Paraoxon + [Oxidized NADPH---hemoprotein reductase] + Sulfur + H2O (R05259, EC 1.14.14.1). Catalysed by cytochrome P450 / NADPH-cytochrome P450 reductase: KGD84_16815.
  Benzaldehyde => Benzoate. Benzaldehyde + NAD+ + H2O <=> Benzoate + NADH + H+ (R01419, EC 1.2.1.28). Catalysed by benzaldehyde dehydrogenase (NAD): KGD84_18200.
  Crotonoyl-CoA => (S)-3-Hydroxybutanoyl-CoA. (S)-3-Hydroxybutanoyl-CoA <=> Crotonoyl-CoA + H2O (R03026, EC 4.2.1.17). Catalysed by enoyl-CoA hydratase: KGD84_26260.
  Benzamide => Benzoate. Benzamide + H2O <=> Benzoate + Ammonia (R05590, EC 3.5.1.4). Catalysed by amidase: KGD84_00315, KGD84_07835, KGD84_15400.

Name of this pathway: Aminobenzoate degradation - Nocardiopsis changdeensis
KEGG pathway ncg00627
Class: Metabolism > Xenobiotics biodegradation and metabolism
